Organism: Clavibacter lycopersici. Proteins placed by automatic annotation (unreviewed entries).

Sub-pathway: L-serine from 3-phospho-D-glycerate
Step 1 of 3: phosphoglycerate dehydrogenase (EC 1.1.1.95); 2-oxoglutarate reductase (EC 1.1.1.399). Genes: DZG00_02800 (A0A399TFB1)
  (2R)-3-phosphoglycerate + NAD(+) = 3-phosphooxypyruvate + NADH + H(+) [RHEA:12641]
  (R)-2-hydroxyglutarate + NAD(+) = 2-oxoglutarate + NADH + H(+) [RHEA:49612]
Step 2 of 3: phosphoserine transaminase (EC 2.6.1.52). Genes: DZG00_08130 (A0A399T7A8)
  O-phospho-L-serine + 2-oxoglutarate = 3-phosphooxypyruvate + L-glutamate [RHEA:14329]
  4-(phosphooxy)-L-threonine + 2-oxoglutarate = (R)-3-hydroxy-2-oxo-4-phosphooxybutanoate + L-glutamate [RHEA:16573]
Step 3 of 3: phosphoserine phosphatase (EC 3.1.3.3). Genes: serB (DZG00_00240, A0A399TBS3)
  O-phospho-L-serine + H2O = L-serine + phosphate [RHEA:21208]
  O-phospho-D-serine + H2O = D-serine + phosphate [RHEA:24873]

Pathway: L-serine biosynthesis (amino-acid biosynthesis) in Clavibacter lycopersici.
